Base excision repair - Citrobacter portucalensis
KEGG pathway cpot03410
Organism: Citrobacter portucalensis (Prokaryotes > Bacteria > Enterobacteria > Citrobacter)
The steps and any description are KEGG's general ones. This genome's genes are matched to them by orthology.
Class: Genetic Information Processing > Replication and repair

Base excision repair (BER) is the predominant DNA damage repair pathway for the processing of small base lesions, derived from oxidation and alkylation damages. BER is normally defined as DNA repair initiated by lesion-specific DNA glycosylases and completed by either of the two sub-pathways: short-patch BER where only one nucleotide is replaced and long-patch BER where 2-13 nucleotides are replaced. Each sub-pathway of BER relies on the formation of protein complexes that assemble at the site of the DNA lesion and facilitate repair in a coordinated fashion. This process of complex formation appears to provide an increase in specificity and efficiency to the BER pathway, thereby facilitating the maintenance of genome integrity by preventing the accumulation of highly toxic repair intermediates.

Genes:
* xthA (FOB25_01420): exodeoxyribonuclease III [K01142; EC 3.1.11.2]
* FOB25_19405: deoxyribonuclease IV [K01151; EC 3.1.21.2]
* tag (FOB25_12280): DNA-3-methyladenine glycosylase I [K01246; EC 3.2.2.20]
* alkA (FOB25_20095): DNA-3-methyladenine glycosylase 2 [K01247; EC 3.2.2.21]
* ligB (FOB25_11865): NAD-dependent DNA ligase LigB [K01972; EC 6.5.1.2]
* ligA (FOB25_18380): NAD-dependent DNA ligase LigA [K01972; EC 6.5.1.2]
* polA (FOB25_10695): DNA polymerase I [K02335; EC 2.7.7.7]
* mutY (FOB25_15460): A/G-specific adenine glycosylase [K03575; EC 3.2.2.31]
* FOB25_17555: uracil-DNA glycosylase [K03648; EC 3.2.2.27]
* FOB25_14840: G/U mismatch-specific DNA glycosylase [K03649; EC 3.2.2.28]
* FOB25_04155: endonuclease VIII [K05522; EC 3.2.2.-, 4.2.99.18]
* recJ (FOB25_15800): single-stranded-DNA-specific exonuclease [K07462; EC 3.1.-.-]
* mutM (FOB25_11920): bifunctional DNA-formamidopyrimidine glycosylase/DNA-(apurinic or apyrimidinic site) lyase [K10563; EC 3.2.2.23, 4.2.99.18]
* nth (FOB25_00470): endonuclease III [K10773; EC 3.2.2.-, 4.2.99.18]
